Organism: Carlito syrichta. Proteins placed by automatic annotation (unreviewed entries).

Sub-pathway: pyridoxine 5'-phosphate from D-erythrose 4-phosphate
Step 3 of 5: phosphoserine transaminase (EC 2.6.1.52). Genes: PSAT1 (A0A1U7T2G4)
  O-phospho-L-serine + 2-oxoglutarate = 3-phosphooxypyruvate + L-glutamate [RHEA:14329]

Pathway: pyridoxine 5'-phosphate biosynthesis (cofactor biosynthesis) in Carlito syrichta.
